Organism: Clohesyomyces aquaticus. Proteins placed by automatic annotation (unreviewed entries).

Sub-pathway: XMP from IMP
Step 1 of 1: IMP dehydrogenase (EC 1.1.1.205). Genes: BCR34DRAFT_571356 (A0A1Y1Z835)
  IMP + NAD(+) + H2O = XMP + NADH + H(+) [RHEA:11708]

Pathway: XMP biosynthesis via de novo pathway (purine metabolism) in Clohesyomyces aquaticus.
